UMP biosynthesis via de novo pathway in Planotetraspora kaengkrachanensis

Class: Pyrimidine metabolism. Proteins placed by automatic annotation (unreviewed entries).

Sub-pathway: (S)-dihydroorotate from bicarbonate
Step 1 of 3: carbamoyl-phosphate synthase (glutamine-hydrolyzing) (EC 6.3.5.5); glutaminase (EC 3.5.1.2). Genes: carA (Pka01_02220, A0A8J3M121)
  hydrogencarbonate + L-glutamine + 2 ATP + H2O = carbamoyl phosphate + L-glutamate + 2 ADP + phosphate + 2 H(+) [RHEA:18633]
  L-glutamine + H2O = L-glutamate + NH4(+) [RHEA:15889]
Step 1 of 3: carbamoyl-phosphate synthase (glutamine-hydrolyzing) (EC 6.3.5.5); carbamoyl-phosphate synthase (ammonia) (EC 6.3.4.16). Genes: carB (Pka01_02210, A0A8J3M0G3)
  hydrogencarbonate + L-glutamine + 2 ATP + H2O = carbamoyl phosphate + L-glutamate + 2 ADP + phosphate + 2 H(+) [RHEA:18633]
  hydrogencarbonate + NH4(+) + 2 ATP = carbamoyl phosphate + 2 ADP + phosphate + 2 H(+) [RHEA:18029]
Step 2 of 3: aspartate carbamoyltransferase (EC 2.1.3.2). Genes: pyrB (Pka01_02240, A0A8J3LQS7)
  carbamoyl phosphate + L-aspartate = N-carbamoyl-L-aspartate + phosphate + H(+) [RHEA:20013]
Step 3 of 3: dihydroorotase (EC 3.5.2.3). Genes: pyrC (Pka01_02230, A0A8J3PRG0)
  (S)-dihydroorotate + H2O = N-carbamoyl-L-aspartate + H(+) [RHEA:24296]

Sub-pathway: orotate from (S)-dihydroorotate (quinone route)
Step 1 of 1: dihydroorotate dehydrogenase (quinone) (EC 1.3.5.2). Genes: pyrD_2 (Pka01_63000, A0A8J3VAE1)
  (S)-dihydroorotate + a quinone = orotate + a quinol [RHEA:30187]

Sub-pathway: UMP from orotate
Step 1 of 2: orotate phosphoribosyltransferase (EC 2.4.2.10). Genes: pyrE (Pka01_39160, A0A8J3LZF7)
  orotidine 5'-phosphate + diphosphate = orotate + 5-phospho-alpha-D-ribose 1-diphosphate [RHEA:10380]
Step 2 of 2: orotidine-5'-phosphate decarboxylase (EC 4.1.1.23). Genes: pyrF (Pka01_02180, A0A8J3M112)
  orotidine 5'-phosphate + H(+) = UMP + CO2 [RHEA:11596]

Not placed at a step:
Member. Genes: pyrD_1 (Pka01_02190, A0A8J3LS53)
  (S)-dihydroorotate + A = orotate + AH2 [RHEA:18073]
